GDP-alpha-D-mannose biosynthesis in Gardnerella greenwoodii

Class: Nucleotide-sugar biosynthesis. Proteins placed by automatic annotation (unreviewed entries).

Other members. Genes: CJ216_02820 (A0A2N6RYD2)
